Protein homeostasis > protein quality control > ribosome-associated chaperone activities > NAC chaperone heterodimer > subunit alpha
Physcomitrium patens, MapMan bin assignment (PLAZA 5.0)

Identifier: 19.1.2.1.1
Parent bin: Protein homeostasis > protein quality control > ribosome-associated chaperone activities > NAC chaperone heterodimer

Genes assigned to this bin (6):
- LOC112276148 (nascent polypeptide-associated complex subunit alpha-like protein 1)
- LOC112276184 (nascent polypeptide-associated complex subunit alpha-like protein 1)
- Pp3c20_6810
- LOC112285852 (nascent polypeptide-associated complex subunit alpha-like protein 1)
- Pp3c8_19200
- LOC112273615 (nascent polypeptide-associated complex subunit alpha-like protein 1)
